Predicted complex BZZ1-LAS17-SLA1-VRP1
Organism: Saccharomyces cerevisiae S288C
Complex Portal accession: CPX-27625

Components:
1. SLA1 (Actin cytoskeleton-regulatory complex protein SLA1, UniProt P32790)
2. VRP1 (Verprolin, UniProt P37370)
3. BZZ1 (Protein BZZ1, UniProt P38822)
4. LAS17 (Proline-rich protein LAS17, UniProt Q12446)

Evidence: machine learning method evidence used in automatic assertion (ECO:0008004)